putrescine biosynthesis I

Organism: Escherichia coli Nissle 1917
Source: ECOL316435-WGSCyc 22.0 (computationally predicted pathway/genome database)

Identifier: PWY-40
Pathway class: Putrescine Biosynthesis
Evidence: computational

Reaction steps:
1. H+ + L-arginine => CO2 + agmatine (EC 4.1.1.19; ARGDECARBOX-RXN)
   enzyme: Biosynthetic arginine decarboxylase, encoded by GNBM-3015
   enzyme: Arginine decarboxylase, catabolic, encoded by GNBM-2687
2. H2O + agmatine => urea + putrescine (EC 3.5.3.11; AGMATIN-RXN)
   enzyme: Agmatinase, encoded by GNBM-3013

Genes (3): GNBM-3015, GNBM-2687, GNBM-3013
